Organism: Homo sapiens
Category: Metabolite Pathway / Metabolic

Reactions among these elements
1. Malonyl-CoA => Acetyl-CoA + Carbon dioxide; enzyme: Malonyl-CoA decarboxylase, mitochondrial (MLYCD)
2. Acetyl-CoA + L-Carnitine <=> L-Acetylcarnitine + Coenzyme A; enzyme: Carnitine O-acetyltransferase (CRAT)
3. L-Acetylcarnitine + L-Carnitine => Acetyl-CoA + Coenzyme A; enzyme: Carnitine O-acetyltransferase (CRAT)
4. Acetyl-CoA => Malonyl-CoA; enzyme: Acetyl-CoA carboxylase 1 (ACACA)

Proteins
Carnitine O-palmitoyltransferase 1, liver isoform (CPT1A, P50416); Long-chain fatty acid transport protein 1 (SLC27A1, Q6PCB7); Mitochondrial carnitine/acylcarnitine carrier protein (SLC25A20, O43772); Long-chain-fatty-acid--CoA ligase 1 (ACSL1, P33121); Acetyl-CoA carboxylase 1 (ACACA, Q13085); Malonyl-CoA decarboxylase, mitochondrial (MLYCD, O95822); Carnitine O-palmitoyltransferase 2, mitochondrial (CPT2, P23786); Carnitine O-acetyltransferase (CRAT, P43155); Transporter

Genes in the diagram
SLC22A5

Compounds and other labels in the diagram
Acetyl-CoA; Adenosine monophosphate; Adenosine triphosphate; Biotin; Carbon dioxide; Coenzyme A; Fatty Acids; L-Acetylcarnitine; L-Carnitine; Magnesium; Malonyl-CoA; Manganese; Pyrophosphate

Description
2-hydroxyhept-5-enoylcarnitine is an acylcarnitine. The general role of acylcarnitines is to transport acyl-groups, organic acids and fatty acids, from the cytoplasm into the mitochondria so that they can be broken down to produce energy. As part of this process, 2-hydroxyhept-5-enoic acid is first transported into the cell via the long-chain fatty acid transport protein 1 (FATP1). Once inside the cell it undergoes a reaction to form an acyl-CoA derivative called 2-hydroxyhept-5-enoyl-CoA. This reaction is facilitated by the long-chain fatty-acid CoA ligase 1 protein, which adds a CoA moiety to appropriate acyl groups. Many acyl-CoA groups will then further react with other zwitterionic compounds such as carnitine (to form acylcarnitines) and amino acids (to form acyl amides). The carnitine needed to form acylcarnitines inside the cell is transported into the cell by the organic cation/carnitine transporter 2. In forming an acylcarnitine derivative, 2-hydroxyhept-5-enoyl-CoA reacts with L-carnitine to form 2-hydroxyhept-5-enoylcarnitine. This reaction is catalyzed by carnitine O-palmitoyltransferase. This enzyme resides in the mitochondrial outer membrane. While this reaction takes place, the 2-hydroxyhept-5-enoylcarnitine is moved into the mitochondrial intermembrane space. Following the reaction, the newly synthesized acylcarnitine is transported into the mitochondrial matrix by a mitochondrial carnitine/acylcarnitine carrier protein found in the mitochondrial inner membrane. Once in the matrix, 2-hydroxyhept-5-enoylcarnitine can react with the carnitine O-palmitoyltransferase 2 enzyme found in the mitochondrial inner membrane to once again form 2-hydroxyhept-5-enoyl-CoA and L-carnitine. 2-hydroxyhept-5-enoyl-CoA then enters into the mitochondrial beta-oxidation pathway to form aceytl-CoA. Acetyl-CoA can go on to enter the TCA cycle, or it can react with L-carnitine to form L-acetylcarnitine in a reaction catalyzed by Carnitine O-acetyltransferase. This reaction can occur in both directions, and L-acetylcarnitine and CoA can react to form acetyl-CoA and L-carnitine in certain circumstances. Finally, acetyl-CoA in the cytosol can be catalyzed by acetyl-CoA carboxylase 1 to form malonyl-CoA, which inhibits the action of carnitine O-palmitoyltransferase 1, thereby preventing 2-hydroxyhept-5-enoylcarnitine from forming and thereby preventing it from being transported into the mitochondria.

References
PMID 1607358, PMID 8584017, PMID 14702039, PMID 12189492, PMID 7892212

Pathway: Acylcarnitine 2-hydroxyhept-5-enoylcarnitine (SMP0123357, PW124813)